UMP biosynthesis via de novo pathway in Devosia riboflavina

Class: Pyrimidine metabolism. Proteins placed by automatic annotation (unreviewed entries).

Sub-pathway: (S)-dihydroorotate from bicarbonate
Step 1 of 3: carbamoyl-phosphate synthase (glutamine-hydrolyzing) (EC 6.3.5.5); glutaminase (EC 3.5.1.2). Genes: carA (JP75_05525, A0A087M4R6)
  hydrogencarbonate + L-glutamine + 2 ATP + H2O = carbamoyl phosphate + L-glutamate + 2 ADP + phosphate + 2 H(+) [RHEA:18633]
  L-glutamine + H2O = L-glutamate + NH4(+) [RHEA:15889]
Step 1 of 3: carbamoyl-phosphate synthase (glutamine-hydrolyzing) (EC 6.3.5.5); carbamoyl-phosphate synthase (ammonia) (EC 6.3.4.16). Genes: carB (JP75_05640, A0A087M4T7)
  hydrogencarbonate + L-glutamine + 2 ATP + H2O = carbamoyl phosphate + L-glutamate + 2 ADP + phosphate + 2 H(+) [RHEA:18633]
  hydrogencarbonate + NH4(+) + 2 ATP = carbamoyl phosphate + 2 ADP + phosphate + 2 H(+) [RHEA:18029]
Step 2 of 3: aspartate carbamoyltransferase (EC 2.1.3.2). Genes: pyrB (JP75_02710, A0A087M6H9)
  carbamoyl phosphate + L-aspartate = N-carbamoyl-L-aspartate + phosphate + H(+) [RHEA:20013]
Step 3 of 3: dihydroorotase (EC 3.5.2.3). Genes: pyrC (JP75_02045, A0A087M7T2)
  (S)-dihydroorotate + H2O = N-carbamoyl-L-aspartate + H(+) [RHEA:24296]

Sub-pathway: orotate from (S)-dihydroorotate (quinone route)
Step 1 of 1: dihydroorotate dehydrogenase (quinone) (EC 1.3.5.2). Genes: JP75_11830 (A0A087M2C7)
  (S)-dihydroorotate + a quinone = orotate + a quinol [RHEA:30187]

Sub-pathway: UMP from orotate
Step 1 of 2: orotate phosphoribosyltransferase (EC 2.4.2.10). Genes: pyrE (JP75_08715, A0A087M3Z7)
  orotidine 5'-phosphate + diphosphate = orotate + 5-phospho-alpha-D-ribose 1-diphosphate [RHEA:10380]
Step 2 of 2: orotidine-5'-phosphate decarboxylase (EC 4.1.1.23). Genes: pyrF (JP75_16075, A0A087LZR0)
  orotidine 5'-phosphate + H(+) = UMP + CO2 [RHEA:11596]
